gamma-linolenate biosynthesis II (animals) in Corynebacterium pseudopelargi
Subsystem of Corynebacterium-Pseudopelargi (paromita98/RECONSTRUCTION-OF-GENOME-SCALE-METABOLIC-MODEL), a genome-scale metabolic model of Corynebacterium pseudopelargi. It holds 33 reactions and 1 gene.

1. Butanoate:CoA ligase (AMP-forming), EC 6.2.1.3
   ATP + CoA + Butyrate -> PPi + H+ + AMP + Butyryl-CoA  (cytosol)
   Genes: NZ_CP033898_1_2130584_2132251
   KEGG R01176; MetaNetX MNXR106852

2. Palmitate:CoA ligase (AMP-forming), EC 6.2.1.3
   ATP + CoA + Palmitate -> PPi + H+ + AMP + Palmitoyl-CoA  (cytosol)
   Genes: NZ_CP033898_1_2130584_2132251
   KEGG R01280; MetaNetX MNXR99153

3. FACOAL140(ISO), EC 6.2.1.3
   ATP + CoA + fa1 -> PPi + AMP + fa1coa  (cytosol)
   Genes: NZ_CP033898_1_2130584_2132251

4. FACOAL150(anteiso), EC 6.2.1.3
   ATP + CoA + fa4 -> PPi + AMP + fa4coa  (cytosol)
   Genes: NZ_CP033898_1_2130584_2132251

5. FACOAL150(ISO), EC 6.2.1.3
   ATP + CoA + fa3 -> PPi + AMP + fa3coa  (cytosol)
   Genes: NZ_CP033898_1_2130584_2132251

6. FACOAL160(ISO), EC 6.2.1.3
   ATP + CoA + fa6 -> PPi + AMP + fa6coa  (cytosol)
   Genes: NZ_CP033898_1_2130584_2132251

7. FACOAL170(anteiso), EC 6.2.1.3
   ATP + CoA + fa12 -> PPi + AMP + fa12coa  (cytosol)
   Genes: NZ_CP033898_1_2130584_2132251

8. FACOAL170(ISO), EC 6.2.1.3
   ATP + CoA + fa11 -> PPi + AMP + fa11coa  (cytosol)
   Genes: NZ_CP033898_1_2130584_2132251

9. acyl-coenzyme A ligase, EC 6.2.1.3
   ATP + CoA + Myristic acid -> PPi + H+ + AMP + Myristoyl-CoA  (cytosol)
   Genes: NZ_CP033898_1_2130584_2132251

10. fatty-acid-CoA ligase (decanoate transport via vectoral Co-A coupling), EC 6.2.1.3
   ATP [cytosol] + CoA [cytosol] + H+ [extracellular space] + Decanoate [extracellular space] -> PPi [cytosol] + 2 H+ [cytosol] + AMP [cytosol] + Decanoyl-CoA [cytosol]
   Genes: NZ_CP033898_1_2130584_2132251

11. fatty-acid-CoA ligase (dodecanoate transport via vectoral Co-A coupling), EC 6.2.1.3
   ATP [cytosol] + CoA [cytosol] + H+ [extracellular space] + ddca [extracellular space] -> PPi [cytosol] + 2 H+ [cytosol] + AMP [cytosol] + Lauroyl-CoA [cytosol]
   Genes: NZ_CP033898_1_2130584_2132251

12. fatty-acid-CoA ligase (tetradecanoate transport via vectoral Co-A coupling), EC 6.2.1.3
   ATP [cytosol] + CoA [cytosol] + H+ [extracellular space] + Myristic acid [extracellular space] -> PPi [cytosol] + 2 H+ [cytosol] + AMP [cytosol] + Myristoyl-CoA [cytosol]
   Genes: NZ_CP033898_1_2130584_2132251

13. fatty-acid-CoA ligase (tetradecenoate transport via vectoral Co-A coupling), EC 6.2.1.3
   ATP [cytosol] + CoA [cytosol] + H+ [extracellular space] + tetradecenoate [extracellular space] -> PPi [cytosol] + H+ [cytosol] + AMP [cytosol] + Tetradecenoyl-CoA [cytosol]
   Genes: NZ_CP033898_1_2130584_2132251

14. fatty-acid-CoA ligase (hexadecanoate transport via vectoral Co-A coupling), EC 6.2.1.3
   ATP [cytosol] + CoA [cytosol] + H+ [extracellular space] + Palmitate [extracellular space] -> PPi [cytosol] + 2 H+ [cytosol] + AMP [cytosol] + Palmitoyl-CoA [cytosol]
   Genes: NZ_CP033898_1_2130584_2132251

15. fatty-acid-CoA ligase (hexadecenoate transport via vectoral Co-A coupling), EC 6.2.1.3
   ATP [cytosol] + CoA [cytosol] + H+ [extracellular space] + hexadecenoate [extracellular space] -> PPi [cytosol] + H+ [cytosol] + AMP [cytosol] + Hexadecenoyl-CoA [cytosol]
   Genes: NZ_CP033898_1_2130584_2132251

16. fatty-acid-CoA ligase (octadecanoate transport via vectoral Co-A coupling), EC 6.2.1.3
   ATP [cytosol] + CoA [cytosol] + H+ [extracellular space] + ocdca [extracellular space] -> PPi [cytosol] + 2 H+ [cytosol] + AMP [cytosol] + strcoa [cytosol]
   Genes: NZ_CP033898_1_2130584_2132251

17. fatty-acid-CoA ligase (octadecenoate transport via vectoral Co-A coupling), EC 6.2.1.3
   ATP [cytosol] + CoA [cytosol] + H+ [extracellular space] + octadecenoate [extracellular space] -> PPi [cytosol] + H+ [cytosol] + AMP [cytosol] + Octadecenoyl-CoA [cytosol]
   Genes: NZ_CP033898_1_2130584_2132251

18. fatty-acid-CoA ligase (hexanoate transport via vectoral Co-A coupling), EC 6.2.1.3
   ATP [cytosol] + CoA [cytosol] + H+ [extracellular space] + Hexanoate [extracellular space] -> PPi [cytosol] + 2 H+ [cytosol] + AMP [cytosol] + Hexanoyl-CoA [cytosol]
   Genes: NZ_CP033898_1_2130584_2132251

19. fatty-acid-CoA ligase (octanoate transport via vectoral Co-A coupling), EC 6.2.1.3
   ATP [cytosol] + CoA [cytosol] + H+ [extracellular space] + octanoate [extracellular space] -> PPi [cytosol] + 2 H+ [cytosol] + AMP [cytosol] + Octanoyl-CoA [cytosol]
   Genes: NZ_CP033898_1_2130584_2132251

20. octanoyl-CoA ligase, EC 6.2.1.3
   ATP + CoA + octanoate -> PPi + H+ + AMP + Octanoyl-CoA  (cytosol)
   Genes: NZ_CP033898_1_2130584_2132251
   MetaNetX MNXR99205

21. fatty-acid--CoA ligase (octadecynoate), EC 6.2.1.3
   ATP + CoA + octadecynoate -> PPi + AMP + Octadecynoyl-CoA  (cytosol)
   Genes: NZ_CP033898_1_2130584_2132251

22. acyl-coenzyme A ligase, EC 6.2.1.3
   ATP + CoA + ocdca -> PPi + H+ + AMP + strcoa  (cytosol)
   Genes: NZ_CP033898_1_2130584_2132251
   MetaNetX MNXR99164

23. acyl-coenzyme A ligase, EC 6.2.1.3
   ATP + CoA + ddca -> PPi + H+ + AMP + Lauroyl-CoA  (cytosol)
   Genes: NZ_CP033898_1_2130584_2132251
   MetaNetX MNXR120051

24. fatty-acid--CoA ligase (decanoate), peroxisomal, EC 6.2.1.3
   ATP + CoA + Decanoate -> PPi + H+ + AMP + Decanoyl-CoA  (cytosol)
   Genes: NZ_CP033898_1_2130584_2132251
   MetaNetX MNXR118203

25. fatty-acid--CoA ligase (Iso-C16:1), EC 6.2.1.3
   ATP + CoA + Fatty acid (Iso-C16:1) <-> PPi + H+ + AMP + Iso-C16:1 CoA  (cytosol)
   Genes: NZ_CP033898_1_2130584_2132251

26. fatty-acid--CoA ligase (anteiso-C17:1), EC 6.2.1.3
   ATP + CoA + Fatty acid (Anteiso-C17:1) <-> PPi + H+ + AMP + Anteiso-C17:1 CoA  (cytosol)
   Genes: NZ_CP033898_1_2130584_2132251

27. fatty-acid--CoA ligase (Iso-C17:1), EC 6.2.1.3
   ATP + CoA + Fatty acid (Iso-C17:1) <-> PPi + H+ + AMP + Iso-C17:1 CoA  (cytosol)
   Genes: NZ_CP033898_1_2130584_2132251

28. fatty-acid--CoA ligase (Iso-C14:0), EC 6.2.1.3
   ATP + CoA + fa1 -> PPi + AMP + Iso-C14:0 CoA  (cytosol)
   Genes: NZ_CP033898_1_2130584_2132251

29. fatty-acid--CoA ligase (anteiso-C15:0), EC 6.2.1.3
   ATP + CoA + fa4 -> PPi + AMP + Anteiso-C15:0 CoA  (cytosol)
   Genes: NZ_CP033898_1_2130584_2132251

30. fatty-acid--CoA ligase (Iso-C15:0), EC 6.2.1.3
   ATP + CoA + fa3 -> PPi + AMP + Iso-C15:0 CoA  (cytosol)
   Genes: NZ_CP033898_1_2130584_2132251

31. fatty-acid--CoA ligase (Iso-C16:0), EC 6.2.1.3
   ATP + CoA + fa6 -> PPi + AMP + Iso-C16:0 CoA  (cytosol)
   Genes: NZ_CP033898_1_2130584_2132251

32. fatty-acid--CoA ligase (Iso-C17:0), EC 6.2.1.3
   ATP + CoA + fa11 -> PPi + AMP + Iso-C17:0 CoA  (cytosol)
   Genes: NZ_CP033898_1_2130584_2132251

33. acyl coa transferase (c18:1(c9)), EC 6.2.1.3
   ATP + CoA + Oleate -> PPi + H+ + AMP + cis-octadec-9-enoyl-coa  (cytosol)
   Genes: NZ_CP033898_1_2130584_2132251
   MetaNetX MNXR122919